One subsystem of 2016519.3 (emmamglass/ProbioticsAndWomensHealth), a genome-scale metabolic model of Francisella opportunistica: 25 reactions and 28 genes.
The model file names no subsystems; reactions are grouped by the subsystem or pathway that their identifiers have in BiGG, VMH, KEGG or MetaCyc, so a group may be only a fragment of its pathway.
Gene identifiers with a prefix, such as frm:BBG19_1256, appear to be sequence matches in KEGG and can belong to other species.

1. ATP:oxaloacetate carboxy-lyase (transphosphorylating), EC 4.1.1.49
   Oxaloacetate + ATP ⇌ ADP + CO2 + Phosphoenolpyruvate  (cytosol)
   Genes: frm:BBG19_1256

2. 14-3-2-protein, EC 4.2.1.11
   2-Phospho-D-glycerate ⇌ H2O + Phosphoenolpyruvate  (cytosol)
   Genes: frm:BBG19_0532

3. ATP:pyruvate 2-O-phosphotransferase, EC 2.7.1.40
   ADP + Phosphoenolpyruvate + H+ ⇌ ATP + Pyruvate  (cytosol)
   Genes: frm:BBG19_0462

4. pyruvate dehydrogenase E1 component alpha subunit, EC 1.2.4.1, 2.2.1.6, 4.1.1.1
   TPP + Pyruvate + H+ → 2-Hydroxyethyl-ThPP + CO2  (cytosol)
   Genes: frm:BBG19_0289

5. 2-(alpha-Hydroxyethyl)thiamine diphosphate:lipoamide, EC 1.2.4.1
   Lipoamide + 2-Hydroxyethyl-ThPP ⇌ TPP + S-Acetyldihydrolipoamide  (cytosol)
   Genes: frm:BBG19_0289

6. DIHYDLIPACETRANS-RXN, EC 2.3.1.12
   Acetyl-CoA + Dihydrolipoamide ⇌ CoA + S-Acetyldihydrolipoamide  (cytosol)
   Genes: frm:BBG19_0290

7. Ethanol:Cytochrome C Oxidoreductase, EC 1.1.2.8
   Ethanol + Pyrroloquinoline-quinone → Acetaldehyde + PQQH2  (cytosol)
   Genes: asp:AOR13_207

8. Aldehyde Dehydrogenase, Putative (Aldh), EC 1.2.1.3, 1.2.1.5
   Acetaldehyde + H2O + NAD ⇌ Acetate + NADH + 2 H+  (cytosol)
   Genes: frm:BBG19_0747

9. Acetyl-Coa Synthetase, EC 6.2.1.1
   ATP + CoA + Acetate → PPi + AMP + Acetyl-CoA + H+  (cytosol)
   Genes: frm:BBG19_0981

10. ALCOHOL-DEHYDROG-RXN, EC 1.1.1.1, 1.1.1.71
   NAD + Ethanol ⇌ NADH + H+ + Acetaldehyde  (cytosol)
   Genes: frm:BBG19_0914 or frm:BBG19_1383

11. Enzyme N6-(Dihydrolipoyl)Lysine:Nad+ Oxidoreductase; Dihydrolipoyl Dehydrogenase, EC 1.8.1.4
   NAD + Dihydrolipoamide-E ⇌ Enzyme N6-(lipoyl)lysine + NADH + H+  (cytosol)
   Genes: frm:BBG19_0291 or stj:SALIVA_0696 or psyo:PB01_05515

12. Aldose 1-epimerase, EC 5.1.3.3
   D-Glucose ⇌ beta-D-Glucose  (cytosol)
   Genes: frm:BBG19_1071

13. Glucokinase, EC 2.7.1.1, 2.7.1.2
   beta-D-Glucose + ATP ⇌ beta-D-Glucose 6-phosphate + ADP + H+  (cytosol)
   Genes: frm:BBG19_0526 or myl:C3E77_01360 or frm:BBG19_0527 or frm:BBG19_1337

14. Glucose-6-Phosphate Isomerase, EC 5.1.3.15, 5.3.1.9
   D-glucose-6-phosphate ⇌ beta-D-Glucose 6-phosphate  (cytosol)
   Genes: frm:BBG19_1168

15. Glucose-6-Phosphate Isomerase, EC 5.3.1.9
   beta-D-Glucose 6-phosphate ⇌ D-fructose-6-phosphate  (cytosol)
   Genes: frm:BBG19_1168

16. Alpha-D-Glucose-1-Phosphate Phosphohydrolase, EC 3.1.3.10
   H2O + Glucose-1-phosphate → Phosphate + ALPHA-D-GLUCOSE  (cytosol)
   Genes: evi:Echvi_2640

17. ATP:alpha-D-glucose 6-phosphotransferase, EC 2.7.1.1, 2.7.1.2
   ALPHA-D-GLUCOSE + ATP ⇌ 6-O-phosphonato-alpha-D-glucopyranose + ADP + H+  (cytosol)
   Genes: frm:BBG19_0526 or myl:C3E77_01360 or frm:BBG19_0527 or frm:BBG19_1337

18. RXN-6182, EC 5.3.1.9
   6-O-phosphonato-alpha-D-glucopyranose ⇌ 6-O-phosphonato-beta-D-fructofuranose  (cytosol)
   Genes: frm:BBG19_1168

19. D-fructose 1,6-diphosphatase, EC 3.1.3.11
   1,6-di-O-phosphonato-beta-D-fructofuranose + H2O ⇌ Phosphate + 6-O-phosphonato-beta-D-fructofuranose  (cytosol)
   Genes: frm:BBG19_1475

20. Phosphoglucomutase, EC 5.4.2.2, 5.4.2.5
   Glucose-1-phosphate ⇌ D-glucose-6-phosphate  (cytosol)
   Genes: frm:BBG19_1282 or scou:SCORR_v1c07590

21. 3-PGK, EC 2.7.2.3
   ATP + 3-Phosphoglycerate ⇌ ADP + 1,3-Bisphospho-D-glycerate  (cytosol)
   Genes: frm:BBG19_0461

22. 3-phosphoglyceraldehyde dehydrogenase, EC 1.2.1.12, 1.2.1.59
   NAD + Phosphate + Glyceraldehyde3-phosphate ⇌ 1,3-Bisphospho-D-glycerate + NADH + H+  (cytosol)
   Genes: frm:BBG19_0460

23. 2-Phospho-D-glycerate 2,3-phosphomutase, EC 5.4.2.1, 5.4.2.11, 5.4.2.12
   3-Phosphoglycerate ⇌ 2-Phospho-D-glycerate  (cytosol)
   Genes: frm:BBG19_1181

24. 1,6-Diphosphofructose aldolase, EC 4.1.2.13
   1,6-di-O-phosphonato-beta-D-fructofuranose ⇌ Glycerone-phosphate + Glyceraldehyde3-phosphate  (cytosol)
   Genes: frm:BBG19_0463

25. Triosephosphate Isomerase, EC 5.3.1.1
   Glyceraldehyde3-phosphate ⇌ Glycerone-phosphate  (cytosol)
   Genes: frm:BBG19_1592

Genes: frm:BBG19_0289, frm:BBG19_1256, frm:BBG19_0747, frm:BBG19_1592, frm:BBG19_0460, asp:AOR13_207, frm:BBG19_0526, myl:C3E77_01360, frm:BBG19_0527, frm:BBG19_1337, frm:BBG19_0291, stj:SALIVA_0696, psyo:PB01_05515, frm:BBG19_1071, frm:BBG19_0532, frm:BBG19_1168, evi:Echvi_2640, frm:BBG19_0914, frm:BBG19_1383, frm:BBG19_1282, scou:SCORR_v1c07590, frm:BBG19_0290, frm:BBG19_0461, frm:BBG19_1475, frm:BBG19_0462, frm:BBG19_0981, frm:BBG19_1181, frm:BBG19_0463

Subsystem: Glycolysis / Gluconeogenesis